A KEGG organism pathway
Organism: Sporosarcina ureilytica (Prokaryotes > Bacteria > Bacilli > Sporosarcina)
Projected from a reference pathway through KEGG orthologs, so not all of it need apply to this organism.

[Reactions]
* 1D-myo-Inositol 3-phosphate => myo-Inositol. 1D-myo-Inositol 3-phosphate + H2O <=> myo-Inositol + Orthophosphate (R01187, EC 3.1.3.25). Catalysed by myo-inositol-1(or 4)-monophosphatase: BI350_13155, BI350_14435.
* Inositol 1-phosphate => myo-Inositol. Inositol 1-phosphate + H2O <=> myo-Inositol + Orthophosphate (R01185, EC 3.1.3.25). Catalysed by myo-inositol-1(or 4)-monophosphatase: BI350_13155, BI350_14435.
* 3-Oxopropanoate => Acetyl-CoA. 3-Oxopropanoate + CoA + NAD+ <=> Acetyl-CoA + CO2 + NADH + H+ (R00705, EC 1.2.1.18, 1.2.1.27). Catalysed by malonate-semialdehyde dehydrogenase (acetylating) / methylmalonate-semialdehyde dehydrogenase: BI350_00260.
* 3-Oxopropanoate => Acetyl-CoA. 3-Oxopropanoate + CoA + NADP+ <=> Acetyl-CoA + CO2 + NADPH + H+ (R00706, EC 1.2.1.18). Catalysed by malonate-semialdehyde dehydrogenase (acetylating) / methylmalonate-semialdehyde dehydrogenase: BI350_00260.
* Glycerone phosphate => D-Glyceraldehyde 3-phosphate. D-Glyceraldehyde 3-phosphate <=> Glycerone phosphate (R01015, EC 5.3.1.1). Catalysed by triosephosphate isomerase (TIM): BI350_04545.
* myo-Inositol 4-phosphate => myo-Inositol. myo-Inositol 4-phosphate + H2O <=> myo-Inositol + Orthophosphate (R01186, EC 3.1.3.25). Catalysed by myo-inositol-1(or 4)-monophosphatase: BI350_13155, BI350_14435.

This pathway is Inositol phosphate metabolism - Sporosarcina ureilytica.
KEGG pathway surl00562
Class: Metabolism > Carbohydrate metabolism
